One subsystem of EMBL GEMs Sphingobacterium thalpophilum DSM 11723, a genome-scale metabolic model of Sphingobacterium thalpophilum DSM 11723: 7 reactions and 7 genes.
The model file names no subsystems; reactions are grouped by the subsystem or pathway that their identifiers have in BiGG, VMH, KEGG or MetaCyc, so a group may be only a fragment of its pathway.

reaction | equation | compartment | EC | gene rule | PMID
Acetyl CoA C acyltransferase  decanoyl CoA | Acetyl-CoA + Decanoyl CoA <=> 3-Oxododecanoyl-CoA + CoA | cytosol | 2.3.1.16 | FGL37_RS09505 [WP_028071856_1] | -
Acetyl CoA C acyltransferase  dodecanoyl CoA | Acetyl-CoA + Dodecanoyl CoA n C120CoA <=> 3-Oxotetradecanoyl-CoA + CoA | cytosol | - | FGL37_RS09505 [WP_028071856_1] | -
Acyl CoA dehydrogenase  2 methylbutnoyl CoA | O2 + 2 2-Methylbutanoyl-CoA => 2 H2O + 2 Trans-2-Methylbut-2-enoyl-CoA | cytosol | 1.3.99.2 | FGL37_RS09510 [WP_028071857_1] | -
Acyl CoA dehydrogenase  decanoyl CoA | NAD+ + Decanoyl CoA <=> Trans-Dec-2-enoyl-CoA + H+ + NADH | cytosol | 1.1.1, 1.3.99.3 | FGL37_RS23200 [WP_028068325_1] or FGL37_RS04380 [WP_028072429_1] | -
Acyl CoA dehydrogenase  dodecanoyl CoA | NAD+ + Dodecanoyl CoA n C120CoA <=> H+ + NADH + Trans Dodec 2 enoyl CoA | cytosol | - | FGL37_RS23200 [WP_028068325_1] or FGL37_RS04380 [WP_028072429_1] | -
3 hydroxyacyl CoA dehydrogenase | NAD+ + 3-Hydroxy-2-methylpropanoate => H+ + NADH + S Methylmalonate semialdehyde | cytosol | - | FGL37_RS09500 [WP_037534415_1] | -
B-ketoacyl synthetase (n-C14:0) | Acetyl-CoA + 17 H+ + 6 Malonyl-CoA + 12 NADPH => 6 CO2 + 7 CoA + 5 H2O + 12 NADP+ + Tetradecanoate (n-C14:0) | cytosol | 2.3.1.41 | fabF [WP_028070664_1] and FGL37_RS12585 [WP_028072375_1] | -

Genes: FGL37_RS09505, FGL37_RS09510, FGL37_RS23200, FGL37_RS04380, FGL37_RS09500, fabF, FGL37_RS12585

Subsystem: Lipids